EMBL GEMs Sphingobium herbicidovorans MH: Butanoate metabolism
Organism: Sphingobium herbicidovorans MH
4 reactions and 5 genes.
The model file names no subsystems; reactions are grouped by the subsystem or pathway that their identifiers have in BiGG, VMH, KEGG or MetaCyc, so a group may be only a fragment of its pathway.

1. R R  butanediol dehydrogenase (BTDD_RR), EC 1.1.1.4
   NAD+ + R R 2 3 Butanediol <=> H+ + NADH + R Acetoin  (cytosol)
   Genes: WP_037469533.1

2. Butyrate kinase (BUTKr), EC 2.7.2.7
   ATP + Butyrate (n-C4:0) => ADP + Butanoyl phosphate  (cytosol)

3. Phosphate butyryltransferase (PBUTT), EC 2.3.1.19
   Butanoyl-CoA + Phosphate <=> CoA + Butanoyl phosphate  (cytosol)
   Genes: WP_021245224.1

4. HCO3 equilibration reaction (HCO3E), EC 4.2.1.1
   CO2 + H2O <=> H+ + Bicarbonate  (cytosol)
   Genes: WP_037461776.1 or WP_037465781.1 or WP_062793220.1 (can also be spontaneous)